L-kynurenine degradation in Zobellia amurskyensis

Class: Amino-acid degradation. Proteins placed by automatic annotation (unreviewed entries).

Sub-pathway: L-alanine and anthranilate from L-kynurenine
Step 1 of 1: kynureninase (EC 3.7.1.3). Genes: kynU (D9O36_17680, A0A7X3D2X6)
  L-kynurenine + H2O = anthranilate + L-alanine + H(+) [RHEA:16813]
  3-hydroxy-L-kynurenine + H2O = 3-hydroxyanthranilate + L-alanine + H(+) [RHEA:25143]
